Protein processing in endoplasmic reticulum - Legionella antarctica
KEGG pathway lant04141
Organism: Legionella antarctica (Prokaryotes > Bacteria > other Gammaproteobacteria > Legionella)
Derived from the reference map by orthology, which does not show that the pathway is active here.
Only part of this genome's gene assignments is listed here.
Class: Genetic Information Processing > Folding, sorting and degradation

Genes:
  htpG (TUM19329_16710): chaperone protein HtpG [K04079]
